SNARE complex machinery in exocytosis
Pan troglodytes pathway, WikiPathways WP5621
This pathway was inferred from Homo sapiens pathway WP5621.gpml (WP5621_r142550) with a 100.0% conversion rate.

This is a mechanistic pathway for SNARE (Soluble N-ethylmaleimide-sensitive factor Attachment protein Receptor) complex and its interactors  in exocytosis.

Steps of the pathway (the order is not curated; it follows the arrows of the diagram):
1. GDI1 [Pre-synapse] -| GTP:RAB3A complex (PMID 8349690)
2. GTP:RAB3A complex binds RPH3A (PMID 8384302)
3. GTP:RAB3A complex binds RIMS1 (PMID 31679900)
4. RPH3A binds Ca²⁺ (PMID 10559882)
5. Ca²⁺ binds SYT1 [synaptic vesicle] (Essential for fast exocytosis; PMID 11242035)
6. Synaptic vesicle is covalently bonded to GTP:RAB3A complex (inhibited by GDI1 [Pre-synapse]; PMID 8349690)
7. SYP [Pre-synapse] binds VAMP2 [synaptic vesicle] (anchor the VAMP2 close to the target membrane; PMID 26333660)
8. VAMP2 [synaptic vesicle] binds SNAP25 [Pre-synapse]
9. VAMP2 [synaptic vesicle] binds STX1B [Pre-synapse] (bound by CPLX1 [Pre-synapse]; inhibited by STXBP5 [Pre-synapse] (itself inhibited by NSF:NAPA complex), STXBP6 [Pre-synapse]; stimulated by UNC13A [Pre-synapse]; PMID 11832227, 12782620, 31679900, 12145319)
10. STXBP1 [Pre-synapse] drives transcription or translation of STXBP1 [Pre-synapse]
11. UNC13A [Pre-synapse] drives transcription or translation of UNC13A [Pre-synapse]
12. UNC13A [Pre-synapse] binds RIMS1 [Pre-synapse] (PMID 21241895, 11343654)
13. RIMS1 [Pre-synapse] binds CACNA1B:CACNA1A complex (tether calcium channels to active zone; PMID 21241895)
14. RAB3A [Pre-synapse] binds RIMS1 [Pre-synapse] (PMID 21241895)

Gene products (18): NSF, GDI1, STXBP1, UNC13A, SNAP25, RIMS1, RAB3A, CACNA1B, SYT1, SYP, STXBP5, STX1B, CPLX1, STXBP6, VAMP2, RPH3A, NAPA, CACNA1A

Small molecules: GTP, Ca²⁺

Diagram labels: Ca+ influx; Pre-synapse; N- and P/Q-type Ca2+ channels
Notes on components:
- RAB3A: Most abundant isoform
- VAMP2: VAMP1 is dominant in spinal cord, VAMP2 is more expressed in brain neurons.
Literature for components:
- STXBP6: PMID 12145319
References:
- Ullrich O et al. (1993) Rab GDP dissociation inhibitor as a general regulator for the membrane association of rab proteins. J Biol Chem. PMID 8349690
- Kaeser PS et al. (2011) RIM proteins tether Ca2+ channels to presynaptic active zones via a direct PDZ-domain interaction. Cell. PMID 21241895
- Shirataki H et al. (1993) Rabphilin-3A, a putative target protein for smg p25A/rab3A p25 small GTP-binding protein related to synaptotagmin. Mol Cell Biol. PMID 8384302
- Ubach J et al. (1999) Structure of the Janus-faced C2B domain of rabphilin. Nat Cell Biol. PMID 10559882
- Fernández-Chacón R et al. (2001) Synaptotagmin I functions as a calcium regulator of release probability. Nature. PMID 11242035
- Adams DJ et al. (2015) Architecture of the Synaptophysin/Synaptobrevin Complex: Structural Evidence for an Entropic Clustering Function at the Synapse. Sci Rep. PMID 26333660
- Scales SJ et al. (2002) Amisyn, a novel syntaxin-binding protein that may regulate SNARE complex assembly. J Biol Chem. PMID 12145319
- Dulubova I et al. (1999) A conformational switch in syntaxin during exocytosis: role of munc18. EMBO J. PMID 10449403
- Lee S et al. (2020) Munc18-1 induces conformational changes of syntaxin-1 in multiple intermediates for SNARE assembly. Sci Rep. PMID 32669573
- Tijerina X et al. (2025) CpoS-Inc interactions facilitate host cell modulation during Chlamydia trachomatis infection. Infect Immun. PMID 41251378.
- Hatsuzawa K et al. (2003) The R-SNARE motif of tomosyn forms SNARE core complexes with syntaxin 1 and SNAP-25 and down-regulates exocytosis. J Biol Chem. PMID 12782620
- Chen X et al. (2002) Three-dimensional structure of the complexin/SNARE complex. Neuron. PMID 11832227
- Betz A et al. (2001) Functional interaction of the active zone proteins Munc13-1 and RIM1 in synaptic vesicle priming. Neuron. PMID 11343654
- Persoon CM et al. (2019) The RAB3-RIM Pathway Is Essential for the Release of Neuromodulators. Neuron. PMID 31679900